# RNA biosynthesis > organelle machinery > RNA polymerase activities > plastid-encoded RNA polymerase (PEP) complex > regulatory co-factor components > component TAC7

Organism: Quercus lobata
Source: MapMan bin assignment (PLAZA 5.0)

Genes assigned to this bin (1):
- PTAC7 (plastid transcriptionally active7)

Identifier: 15.6.1.2.3.2
Parent bin: RNA biosynthesis > organelle machinery > RNA polymerase activities > plastid-encoded RNA polymerase (PEP) complex > regulatory co-factor components
